EMBL GEMs Clostridium aminophilum DSM 10710: Reactions with no subsystem
Organism: Clostridium aminophilum DSM 10710
14 reactions and 11 genes.

reaction | equation | compartment | EC | gene rule | PMID
LL-diaminopimelate aminotransferase | LL-2,6-Diaminoheptanedioate + 2-Oxoglutarate => L-Glutamate + H+ + H2O + 2,3,4,5-Tetrahydrodipicolinate | cytosol | 2.6.1.83 | WP_031471284.1 | -
Biomass reaction | 0.000215957 10-Formyltetrahydrofolate + 0.497466 L-Alanine + 0.000215957 S-Adenosyl-L-methionine + 0.286451 L-Arginine + 0.233442 L-Asparagine + 0.233442 L-Aspartate + 52.4155 ATP + 0.00504062 Calcium + 0.00504062 Chloride + 0.000557809 CoA + 9.68419e-05 Co2+ + 0.129292 CTP + 0.000686609 Cu2+ + 0.0886878 L-Cysteine + 0.0253397 DATP + 0.0261638 DCTP + 0.0261638 DGTP + 0.0253397 DTTP + 0.000215957 FAD + 0.00650293 Fe2+ + 0.00756142 Fe3+ + 0.254849 L-Glutamine + 0.254849 L-Glutamate + 0.59329 Glycine + 0.208303 GTP + 47.0666 H2O + 0.0917461 L-Histidine + 0.281354 L-Isoleucine + 0.189029 Potassium + 0.436303 L-Leucine + 0.332324 L-Lysine + 0.148832 L-Methionine + 0.00840103 Magnesium + 0.000215957 5,10-Methylenetetrahydrofolate + 0.000669178 Mn2+ + 9.68419e-05 Menaquinol 8 + 0.00177318 NAD+ + 0.000432883 NADP+ + 0.179414 L-Phenylalanine + 0.214074 L-Proline + 0.000215957 Pyridoxal 5'-phosphate + 0.000215957 Riboflavin + 0.208977 L-Serine + 0.004201 Sulfate + 0.000215957 5,6,7,8-Tetrahydrofolate + 0.000215957 Thiamine diphosphate + 0.245675 L-Threonine + 0.0550478 L-Tryptophan + 0.133541 L-Tyrosine + 0.0968419 Undecaprenyl-diphospho-N-acetylmuramoyl-(N-acetylglucosamine)-L-ala-D-glu-meso-2,6-diaminopimeloyl-D-ala-D-ala + 0.139553 UTP + 0.409798 L-Valine + 0.000330231 Zinc => 52.2462 ADP + 52.2462 H+ + 52.242 Phosphate + 0.749462 Diphosphate | cytosol | - | - | -
3 hydroxyacyl CoA dehydratase  3 hydroxydodecanoyl CoA | (S)-3-Hydroxydodecanoyl-CoA <=> H2O + Trans Dodec 2 enoyl CoA | cytosol | - | WP_031472569.1 | -
Glutathione peroxidase | Oxidized glutathione + 2 H2O <=> 2 Reduced glutathione + Hydrogen peroxide | extracellular space | - | WP_031473543.1 | -
3 hydroxyacyl CoA dehydrogenase  acetoacetyl CoA | Acetoacetyl-CoA + H+ + NADH <=> NAD+ + S 3 Hydroxybutyryl CoA | cytosol | - | WP_031472571.1 | -
3 hydroxyacyl CoA dehydratase  3 hydroxybutanoyl CoA | S 3 Hydroxybutyryl CoA <=> Crotonoyl-CoA + H2O | cytosol | - | WP_031472569.1 | -
Acetohydroxy acid isomeroreductase | (S)-2-Acetolactate + H+ + NADPH => (R)-2,3-Dihydroxy-3-methylbutanoate + NADP+ | cytosol | 1.1.1.86 | WP_031471320.1 | -
NADH oxidase | H+ + NADH + O2 => Hydrogen peroxide + NAD+ | cytosol | 1.6.3.3 | WP_031471962.1 and WP_031471963.1 | -
Phosphoglycerate mutase | 3-Phospho-D-glycerate <=> D-Glycerate 2-phosphate | cytosol | 5.4.2.12 | WP_051684524.1 | -
SCYSSL | 2 Reduced glutathione + S-Sulfo-L-cysteine <=> L-Cysteine + Oxidized glutathione + H+ + Sulfite | cytosol | - | - | -
Cysteine lyase (nadph) | L-Cysteine + H+ + NADPH => L-Alanine + Hydrogen sulfide + NADP+ | cytosol | - | WP_031471826.1 | -
Ferredoxin : nadp reductase | H+ + NADH + 2 NADP+ + Ferredoxin (reduced form 4:2) => NAD+ + 2 NADPH + Ferredoxin (oxidized form 4:2) | cytosol | - | WP_031473942.1 | -
Pyruvate synthase | CoA + Pyruvate + Ferredoxin (oxidized form 4:2) <=> Acetyl-CoA + CO2 + H+ + Ferredoxin (reduced form 4:2) | cytosol | - | WP_031471427.1 | -
Hydroxymethylglutaryl CoA synthase (ir) | Acetoacetyl-CoA + Acetyl-CoA + H2O => CoA + H+ + Hydroxymethylglutaryl CoA | cytosol | 2.3.3.10 | - | -

Genes: WP_031471826.1, WP_031471284.1, WP_031472569.1, WP_031473942.1, WP_031473543.1, WP_031472571.1, WP_031471320.1, WP_031471962.1, WP_031471963.1, WP_051684524.1, WP_031471427.1